Protein glycosylation in Azospirillum ramasamyi

Class: Protein modification. Proteins placed by automatic annotation (unreviewed entries).

Other members. Genes: DM194_02265 (A0A2U9S2W7)
